Organism: Strongyloides ratti. Proteins placed by automatic annotation (unreviewed entries).

Sub-pathway: 5,6,7,8-tetrahydrofolate from 7,8-dihydrofolate
Step 1 of 1: dihydrofolate reductase (EC 1.5.1.3). Genes: SRAE_1000036100 (A0A090L1U3)
  (6S)-5,6,7,8-tetrahydrofolate + NADP(+) = 7,8-dihydrofolate + NADPH + H(+) [RHEA:15009]

Pathway: tetrahydrofolate biosynthesis (cofactor biosynthesis) in Strongyloides ratti.
